Organism: Oryza meridionalis
Source: PlantRegMap (part 3 of 4)
Method: promoter scan with the factor's binding motif, no further support

Genes with the motif in their promoter, continued:
OMERI09G14680, OMERI07G17080, OMERI01G04330, OMERI01G23750, OMERI01G36400, OMERI09G04530, OMERI05G01460, OMERI02G28010, OMERI09G08090, OMERI11G09380, OMERI07G03340, OMERI02G27710, OMERI07G16640, OMERI02G15650, OMERI06G18000, TRNA_535, OMERI05G04370, OMERI09G08470, OMERI06G08560, OMERI06G19980, OMERI02G17990, OMERI03G15830, OMERI03G31580, OMERI03G36380, OMERI02G35460,
OMERI11G12870, OMERI05G04350, OMERI01G23400, OMERI09G07770, OMERI05G17870, OMERI02G35230, OMERI04G26060, OMERI11G03950, OMERI11G05280, OMERI07G10450, OMERI09G03940, OMERI03G32740, OMERI03G06880, OMERI05G23550, OMERI02G19540, NCRNA_944, OMERI06G26550, OMERI06G22250, OMERI06G22270, OMERI01G41030, OMERI08G17510, OMERI02G04070, OMERI12G06910, OMERI10G04930, OMERI02G13420,
OMERI06G09370, OMERI06G22930, OMERI06G04850, OMERI08G09560, OMERI06G18050, OMERI06G13880, OMERI04G01180, OMERI08G05830, OMERI11G14170, OMERI01G04130, OMERI02G25920, OMERI02G19320, OMERI12G05540, OMERI07G05860, OMERI09G06400, OMERI03G37670, OMERI10G01340, OMERI01G09960, OMERI10G10990, OMERI01G18060, OMERI08G09550, OMERI07G09040, OMERI09G01800, OMERI06G15750, OMERI01G35950,
OMERI03G06420, OMERI08G18110, OMERI11G04440, OMERI01G33820, OMERI10G07270, OMERI10G09600, OMERI04G20010, OMERI06G05270, OMERI10G00060, OMERI03G27010, OMERI03G28510, OMERI12G10870, OMERI01G25390, OMERI07G08230, OMERI02G21730, NCRNA_876, OMERI04G19530, OMERI06G03090, OMERI04G23400, OMERI05G23800, OMERI03G18610, OMERI05G00990, OMERI06G18170, OMERI12G05350, OMERI12G06560,
OMERI07G23240, OMERI12G11840, OMERI02G22180, OMERI05G21550, OMERI07G15890, OMERI07G03870, OMERI05G01550, OMERI05G01390, OMERI10G00700, OMERI12G13310, OMERI04G02950, OMERI11G00110, OMERI05G02340, OMERI08G10690, OMERI06G11250, OMERI09G06650, OMERI06G03980, OMERI01G40260, OMERI05G19140, OMERI03G24850, OMERI03G37540, OMERI09G10320, OMERI06G27800, OMERI01G00740, OMERI03G12180,
OMERI01G19680, OMERI07G09800, OMERI12G10140, OMERI01G39640, OMERI04G02430, NTH1, OMERI04G07370, OMERI03G04260, OMERI03G16670, NCRNA_7170, OMERI05G13190, OMERI07G14400, NCRNA_897, OMERI11G11000, OMERI01G35380, OMERI12G08580, OMERI12G12910, OMERI08G14130, OMERI04G26090, OMERI08G01840, OMERI06G07420, OMERI01G14070, OMERI02G35980, OMERI02G34690, OMERI06G23980,
OMERI02G28290, NCRNA_318, OMERI03G20060, OMERI04G09340, OMERI08G18510, OMERI05G17450, OMERI03G05370, OMERI01G16390, OMERI12G08420, OMERI10G09760, OMERI01G07410, OMERI03G18970, OMERI01G01600, OMERI03G26230, OMERI06G13710, OMERI06G25630, OMERI03G13850, OMERI10G13250, OMERI06G21450, OMERI06G17080, OMERI07G08140, OMERI04G09930, OMERI10G05620, OMERI09G13250, OMERI06G19070,
OMERI04G14380, OMERI08G13700, OMERI07G18300, OMERI01G41380, OMERI10G01580, NCRNA_357, OMERI04G04170, OMERI05G04210, OMERI02G28900, OMERI02G34000, OMERI06G23140, OMERI02G13400, OMERI01G24170, OMERI04G22620, OMERI09G14710, OMERI04G25640, OMERI04G05630, OMERI09G09990, NCRNA_1103, OMERI06G23590, OMERI11G01830, OMERI02G06660, OMERI02G03130, OMERI03G13690, OMERI03G08040,
OMERI04G01660, OMERI01G21370, OMERI01G30620, OMERI07G18660, OMERI05G13690, OMERI05G00910, OMERI07G05870, OMERI09G10460, OMERI04G05930, OMERI09G07620, OMERI12G01700, OMERI04G03400, OMERI01G09600, OMERI08G06890, OMERI07G03260, OMERI03G15010, OMERI03G36560, NCRNA_236, NCRNA_6729, OMERI10G11810, OMERI01G36690, OMERI12G13450, OMERI01G30080, OMERI11G18680, OMERI03G31250,
OMERI09G06250, OMERI05G17270, OMERI02G31200, OMERI06G14490, OMERI09G10280, OMERI11G07480, NCRNA_6948, OMERI09G09690, OMERI01G05100, OMERI05G10440, NCRNA_859, OMERI08G11980, OMERI06G24040, OMERI09G08130, OMERI01G02520, OMERI03G19800, OMERI10G00510, OMERI04G16750, OMERI06G25420, OMERI02G19690, OMERI03G24100, OMERI03G33410, OMERI10G10150, OMERI09G05960, OMERI07G22110,
OMERI04G16100, OMERI06G14450, OMERI02G22280, OMERI07G16620, OMERI05G20340, OMERI08G02530, OMERI03G29580, OMERI01G26550, OMERI02G15720, OMERI05G09030, OMERI07G09070, OMERI06G21430, OMERI10G02560, NCRNA_283, OMERI06G11680, NCRNA_1172, OMERI12G11560, NCRNA_6953, OMERI02G14180, NCRNA_870, OMERI03G35980, OMERI06G17010, OMERI05G23770, OMERI01G04470, OMERI01G18600,
OMERI05G03460, OMERI02G19280, OMERI06G20880, OMERI02G33430, OMERI01G01850, OMERI12G02700, OMERI06G07730, OMERI12G02620, OMERI02G30900, OMERI04G07950, OMERI05G08640, OMERI02G24390, OMERI07G02310, OMERI03G29350, OMERI05G05700, OMERI07G09650, NCRNA_483, OMERI07G20690, OMERI12G09510, OMERI01G09190, OMERI11G01130, OMERI07G00270, OMERI04G04720, OMERI06G12600, OMERI06G13560,
NCRNA_1699, OMERI06G26640, OMERI01G02340, OMERI05G22000, OMERI06G07610, OMERI05G01330, OMERI12G10680, OMERI08G02870, OMERI06G22520, OMERI03G11110, OMERI07G12920, OMERI12G12600, OMERI12G11650, OMERI05G01200, NCRNA_1065, OMERI02G13870, OMERI06G02030, OMERI08G08390, OMERI03G14890, OMERI04G06820, OMERI11G17230, OMERI07G00990, OMERI07G15240, OMERI04G21400, OMERI03G26850,
OMERI03G31410, OMERI01G12670, OMERI02G29220, OMERI03G35250, OMERI03G27430, OMERI05G14600, OMERI08G05610, OMERI03G20160, OMERI12G14070, OMERI01G02010, OMERI12G06670, OMERI03G34710, OMERI02G19780, OMERI01G27630, OMERI07G21650, OMERI09G08370, OMERI11G02760, OMERI11G17380, OMERI03G35040, OMERI11G03820, OMERI06G24530, OMERI03G13570, OMERI12G13580, OMERI11G03440, OMERI12G13430,
OMERI10G04160, OMERI06G21360, OMERI11G03340, OMERI07G11150, OMERI12G15000, OMERI02G17500, OMERI12G09900, NCRNA_630, OMERI01G31690, OMERI03G34690, TRNA_379, OMERI08G10290, OMERI08G03690, OMERI05G02070, OMERI07G14330, OMERI08G15340, OMERI04G00510, OMERI08G03550, OMERI10G05720, OMERI08G05110, OMERI07G13530, OMERI02G07380, NCRNA_1674, OMERI09G11130, OMERI10G05290,
OMERI06G01910, OMERI04G09110, OMERI02G08590, OMERI01G40270, OMERI07G09410, OMERI01G07250, OMERI03G25180, OMERI01G10400, OMERI01G12520, OMERI05G12860, NCRNA_126, OMERI04G18750, OMERI02G19510, OMERI02G29830, OMERI12G01880, OMERI07G16580, OMERI10G10550, OMERI04G08950, OMERI09G06610, OMERI11G14800, OMERI06G01660, OMERI05G22890, OMERI01G38410, OMERI12G08300, OMERI08G15270,
OMERI07G16030, OMERI03G02190, OMERI09G08000, NCRNA_1188, OMERI05G17700, OMERI12G05380, OMERI06G06330, OMERI06G07820, OMERI06G07280, OMERI05G19260, OMERI08G08340, OMERI02G19340, OMERI03G13450, OMERI03G03400, OMERI10G08570, NCRNA_1664, NCRNA_577, OMERI03G22480, OMERI11G03180, OMERI08G15520, OMERI10G00950, OMERI06G19640, OMERI02G27910, OMERI04G06670, TRNA_26,
OMERI06G27390, OMERI01G06380, OMERI06G25820, OMERI02G32910, OMERI12G02380, OMERI09G04140, OMERI03G30120, OMERI03G34890, OMERI07G17140, OMERI02G10320, OMERI03G27780, OMERI01G34260, OMERI03G00590, OMERI04G05840, OMERI09G05050, OMERI03G31780, OMERI12G10500, OMERI08G18840, OMERI12G11240, TRNA_479, OMERI06G17670, OMERI06G20530, OMERI08G12270, OMERI10G02990, OMERI09G09960,
OMERI06G15840, OMERI04G20820, OMERI04G23830, OMERI03G18640, OMERI06G27550, OMERI03G05200, OMERI01G04500, OMERI11G01700, OMERI06G03500, OMERI07G06220, OMERI01G07800, OMERI01G38070, OMERI10G12980, OMERI05G13720, OMERI01G03160, OMERI01G41840, OMERI06G23200, OMERI01G18940, NCRNA_6736, OMERI01G27780, OMERI02G25040, OMERI02G20340, OMERI03G25320, OMERI02G00910, OMERI04G07710,
OMERI09G08570, OMERI03G06220, OMERI03G07550, OMERI11G03500, OMERI07G04020, OMERI02G25420, OMERI01G24490, OMERI05G17840, OMERI10G03160, OMERI03G10650, OMERI05G16020, OMERI04G06560, OMERI07G16960, OMERI08G15090, OMERI11G07170, OMERI06G15210, OMERI06G14130, OMERI01G03630, OMERI07G15720, OMERI08G16040, OMERI09G10060, OMERI06G20420, OMERI05G21390, OMERI01G34710, OMERI06G27630,
OMERI04G20670, OMERI01G01180, OMERI03G35670, OMERI01G09020, OMERI06G27560, OMERI02G00550, OMERI02G23880, OMERI06G08150, OMERI01G11180, NCRNA_7210, OMERI04G09940, NCRNA_6900, OMERI02G32560, OMERI07G18610, OMERI03G18840, OMERI03G23940, OMERI04G17860, OMERI07G15010, OMERI03G32850, OMERI08G10320, OMERI08G10610, TRNA_354, NCRNA_6848, OMERI01G23040, OMERI02G31310,
OMERI01G06950, OMERI03G33080, OMERI02G16590, OMERI02G14530, OMERI01G05310, OMERI03G12740, OMERI03G08750, OMERI07G19460, OMERI04G17600, OMERI02G29580, OMERI12G06860, OMERI01G21330, OMERI01G18510, OMERI09G13620, OMERI02G20670, OMERI03G33970, OMERI11G01640, OMERI06G23830, OMERI02G30710, OMERI02G00180, OMERI12G11960, OMERI08G10070, OMERI10G10540, OMERI08G01630, OMERI09G12650,
OMERI10G07240, OMERI04G25180, OMERI02G29290, OMERI05G11290, OMERI04G15140, OMERI09G09670, OMERI02G21940, OMERI02G04880, OMERI08G06310, OMERI02G20790, OMERI11G00840, OMERI11G03460, OMERI11G10520, OMERI02G19770, OMERI03G05880, OMERI06G22880, OMERI07G15550, OMERI02G32130, OMERI02G15200, OMERI04G09530, OMERI11G00560, OMERI12G04650, OMERI07G11890, OMERI04G04440, OMERI02G15990,
NCRNA_606, OMERI02G26840, NCRNA_461, OMERI06G04230, OMERI08G13850, OMERI06G02780, OMERI01G36680, OMERI01G03930, OMERI01G09010, OMERI07G11600, OMERI04G00210, OMERI08G02150, OMERI01G34900, OMERI06G18390, OMERI04G20950, OMERI10G01950, OMERI11G12340, OMERI02G32020, OMERI02G28510, OMERI03G27880, OMERI06G07230, OMERI11G05300, OMERI07G00110, OMERI07G21140, OMERI05G11800,
OMERI09G13960, OMERI01G13860, OMERI08G04500, OMERI01G40730, OMERI12G14300, OMERI07G04110, OMERI06G08470, OMERI05G14250, OMERI01G13070, OMERI01G09230, OMERI06G07540, OMERI04G03290, OMERI02G22590, OMERI11G06880, OMERI02G07090, OMERI06G21810, OMERI01G21310, OMERI04G12240, OMERI02G03850, OMERI07G22500, OMERI10G02390, OMERI03G06870, OMERI07G04970, OMERI07G02640, OMERI06G24390,
NCRNA_1191, OMERI05G15660, OMERI03G12070, OMERI07G03060, OMERI03G32610, OMERI04G11970, OMERI03G14750, OMERI12G06830, OMERI09G13440, NCRNA_1129, OMERI03G33910, OMERI02G01820, OMERI10G04000, OMERI10G14630, OMERI03G28450, OMERI07G01900, OMERI01G08580, OMERI08G16150, OMERI11G01990, OMERI09G02300, OMERI03G21060, OMERI02G20150, OMERI03G08220, OMERI03G33770, OMERI03G24020,
OMERI06G16950, OMERI09G12700, OMERI12G09420, OMERI04G24870, OMERI07G22010, OMERI06G26220, OMERI03G04660, OMERI06G06770, OMERI02G06840, OMERI09G12570, OMERI03G25760, OMERI02G27690, NCRNA_6856, OMERI08G07090, OMERI03G31270, OMERI06G07950, OMERI03G38180, OMERI05G07480, OMERI02G06410, OMERI10G06210, OMERI11G14740, OMERI03G11370, OMERI09G09920, OMERI11G16310, OMERI09G03840,
OMERI12G03260, OMERI09G10900, OMERI11G04260, OMERI12G08770, OMERI11G00990, OMERI05G04440, OMERI09G13370, OMERI01G28190, OMERI01G32950, OMERI03G01460, OMERI08G02240, OMERI07G23900, OMERI06G27260, OMERI07G03160, OMERI01G31960, OMERI06G03050, OMERI03G01140, OMERI08G07570, OMERI08G09030, OMERI01G36410, OMERI05G11160, NCRNA_1318, OMERI04G25500, OMERI06G12290, OMERI09G03470,
OMERI01G10090, OMERI08G06880, OMERI03G36970, OMERI04G10570, OMERI03G31400, OMERI02G21910, OMERI05G12200, OMERI08G00260, OMERI02G33230, OMERI12G12970, OMERI09G12500, OMERI02G06960, TRNA_374, OMERI02G29650, OMERI02G29040, OMERI03G35140, OMERI10G07730, OMERI06G01040, OMERI07G06940, OMERI05G04230, OMERI06G25910, OMERI01G19380, OMERI05G14770, OMERI02G03940, OMERI04G18440,
OMERI02G12190, OMERI03G20610, OMERI08G01130, OMERI02G21840, OMERI07G08630, OMERI03G03110, OMERI05G20830, OMERI07G11210, OMERI02G31560, OMERI02G23090, OMERI05G10420, OMERI04G18360, OMERI03G06200, OMERI09G11520, NCRNA_1116, OMERI10G13840, OMERI05G14650, OMERI03G09530, OMERI09G08840, OMERI03G25660, OMERI01G39370, OMERI02G23700, OMERI02G19850, OMERI02G14810, OMERI05G05880,
OMERI04G10740, OMERI01G16980, OMERI12G04860, OMERI05G03490, OMERI07G01870, OMERI02G23170, OMERI11G08950, OMERI01G17980, OMERI08G06710, OMERI04G16570, OMERI07G08010, OMERI01G18740, OMERI02G11080, OMERI01G06680, OMERI02G35770, OMERI01G05160, OMERI07G13740, OMERI03G17580, OMERI09G11810, OMERI01G21060, OMERI04G04840, OMERI07G08980, OMERI03G37180, OMERI02G11070, OMERI11G11310,
OMERI01G16160, NCRNA_472, OMERI03G23900, OMERI11G09430, OMERI01G07670, OMERI02G35760, OMERI10G01900, OMERI04G16670, OMERI04G21240, TRNA_123, OMERI06G10190, OMERI09G03290, OMERI04G11240, OMERI03G00320, OMERI10G03640, OMERI09G02820, OMERI03G17650, OMERI06G17200, OMERI05G20640, OMERI02G30940, OMERI06G08880, OMERI03G25440, OMERI02G05200, OMERI01G14920, OMERI03G23720,
OMERI10G09160, OMERI06G11790, OMERI09G12090, OMERI01G08930, OMERI03G11390, OMERI07G00740, OMERI05G06420, OMERI02G09510, OMERI06G00700, OMERI11G12170, OMERI07G19130, OMERI02G34010, OMERI04G18210, OMERI07G20420, OMERI02G23750, OMERI07G03390, OMERI11G11350, OMERI07G07360, OMERI01G06600, OMERI07G08770, OMERI08G10310, OMERI10G07960, OMERI03G38200, OMERI05G18640, OMERI03G18920,
OMERI04G16010, OMERI03G20730, OMERI02G14950, OMERI04G03480, OMERI12G00070, OMERI03G23980, OMERI08G12450, OMERI02G34250, OMERI03G10480, OMERI03G37340, OMERI12G08520, OMERI01G01400, OMERI12G15020, OMERI06G09050, OMERI11G08200, OMERI05G19990, OMERI06G00190, OMERI06G24460, OMERI10G10000, NCRNA_58, OMERI01G10030, OMERI09G07940, OMERI03G22600, OMERI02G15080, OMERI05G18210,
OMERI01G30630, OMERI06G26890, OMERI02G02070, OMERI06G19950, OMERI03G17720, OMERI02G23010, OMERI03G06430, OMERI01G36030, OMERI06G22140, OMERI07G15330, OMERI02G27390, OMERI06G23240, OMERI06G23260, OMERI06G27450, OMERI02G06030, OMERI06G25210, OMERI09G03450, OMERI03G00150, OMERI10G15250, OMERI01G32810, OMERI02G02150, OMERI04G04620, OMERI07G15420, OMERI03G12730, OMERI04G05110,
OMERI01G10100, OMERI03G35460, OMERI03G06180, OMERI04G22440, OMERI02G20730, NCRNA_1673, OMERI05G00580, OMERI05G03640, OMERI01G22440, OMERI02G26260, OMERI02G29390, OMERI10G06620, OMERI09G01560, OMERI02G25770, OMERI03G10540, OMERI05G09640, OMERI11G13990, OMERI11G11720, OMERI11G06440, OMERI03G35210, OMERI06G02210, OMERI01G30610, OMERI01G40880, OMERI01G07460, OMERI03G37420,
OMERI03G25520, OMERI02G07100, OMERI01G27590, OMERI01G31540, OMERI08G13530, OMERI08G14660, OMERI04G21310, OMERI03G03430, OMERI09G06050, OMERI03G33480, OMERI05G14690, OMERI03G25190, OMERI04G25540, OMERI04G02860, OMERI05G20990, OMERI09G08550, OMERI04G06580, OMERI03G06130, OMERI11G01950, OMERI10G09330, OMERI06G21000, OMERI03G01000, OMERI08G11670, OMERI01G06250, NCRNA_857,
OMERI07G17370, OMERI11G01200, OMERI02G16820, OMERI11G05500, OMERI04G22330, OMERI04G09150, OMERI03G32210, OMERI12G05690, OMERI07G05790, OMERI03G09330, OMERI06G17870, OMERI01G18460, OMERI02G12920, OMERI01G38260, OMERI05G14630, OMERI01G22560, OMERI05G15540, OMERI06G02860, OMERI03G14810, OMERI03G22740, OMERI12G01840, OMERI04G15500, OMERI04G14310, OMERI10G06460, OMERI03G32300,
OMERI11G11860, OMERI12G07760, OMERI02G08640, OMERI02G17320, NCRNA_423, OMERI10G11850, OMERI05G21360, OMERI12G13800, OMERI05G14340, OMERI11G03640, OMERI01G08100, OMERI11G07660, OMERI06G23700, OMERI07G07400, OMERI03G09160, OMERI02G21590, OMERI07G06260, OMERI10G12060, OMERI01G12210, OMERI01G33770, OMERI08G01060, OMERI11G03770, NCRNA_6996, OMERI02G12630, OMERI09G00580,
OMERI03G06830, OMERI08G02310, OMERI05G09240, OMERI02G08070, OMERI04G04540, OMERI03G38140, OMERI04G04910, OMERI03G22470, OMERI05G08630, OMERI02G07880, OMERI02G30600, OMERI02G19380, OMERI01G20050, OMERI02G00520, OMERI03G10810, OMERI08G18610, OMERI08G15990, OMERI03G08270, OMERI03G34750, OMERI04G08450, OMERI05G10760, OMERI03G30910, OMERI05G17750, OMERI07G18890, OMERI01G00680,
OMERI01G31630, OMERI07G18380, OMERI04G18450, NCRNA_7154, OMERI07G05640, OMERI05G06870, OMERI07G14990, OMERI09G15000, OMERI07G20350, OMERI03G26300, OMERI10G06040, OMERI04G08810, OMERI02G00210, OMERI04G12060, OMERI01G16500, OMERI02G32770, OMERI06G26310, OMERI05G19840, OMERI03G05290, OMERI07G14370, OMERI05G23480, OMERI11G09470, OMERI08G17600, OMERI06G13730, OMERI05G03390,
OMERI09G08990, OMERI03G08530, OMERI07G22820, OMERI08G00650, OMERI02G23560, OMERI03G27730, OMERI01G04320, OMERI04G21440, OMERI01G22110, OMERI10G14800, OMERI12G04510, OMERI04G14280, OMERI02G01150, OMERI12G14350, OMERI05G00810, OMERI03G31510, OMERI08G16820, OMERI01G37650, OMERI08G05600, OMERI01G09160, OMERI03G18140, OMERI11G09000, OMERI04G25220, OMERI03G08870, OMERI05G01080,
NCRNA_251, OMERI05G02530, OMERI05G02950, OMERI05G21530, OMERI04G01230, OMERI03G26220, OMERI04G18300, OMERI03G15640, OMERI09G10310, OMERI09G03090, OMERI08G13080, OMERI03G28520, OMERI10G10240, OMERI07G23210, OMERI01G16450, OMERI11G07210, OMERI03G06110, NCRNA_352, OMERI03G33290, OMERI07G06760, OMERI03G32360, OMERI08G09600, TRNA_153, OMERI03G27790, OMERI06G13590,
OMERI05G12560, OMERI08G02270, OMERI01G00530, OMERI06G20970, OMERI12G03640, OMERI05G08830, OMERI05G15070, OMERI01G19890, OMERI04G22300, OMERI03G10730, OMERI03G09670, OMERI11G02620, OMERI12G10440, OMERI03G22830, OMERI02G29010, OMERI01G39220, OMERI03G09890, OMERI02G17070, OMERI07G06210, OMERI02G21350, OMERI08G18490, OMERI08G15810, OMERI07G11120, OMERI03G00940, OMERI08G04910,
OMERI02G20770, OMERI01G33400, OMERI02G31120, OMERI12G08050, OMERI02G20330, OMERI02G02790, OMERI01G40110, OMERI02G34180, OMERI03G37140, OMERI02G14680, OMERI08G01670, OMERI12G07460, OMERI04G24250, OMERI12G01530, OMERI10G13690, OMERI01G22420, OMERI06G24630, OMERI09G14940, OMERI12G01920, OMERI02G05740, OMERI02G32280, OMERI11G01670, OMERI09G01410, OMERI03G25210, OMERI02G03770,
OMERI08G17870, OMERI05G16820, OMERI12G07440, OMERI04G22050, OMERI03G29000, OMERI06G04500, OMERI06G08140, OMERI04G15730, OMERI05G08590, OMERI01G03880, OMERI09G08490, OMERI02G34970, OMERI08G09630, OMERI04G09840, OMERI05G08810, OMERI02G23740, OMERI12G05300, OMERI08G10360, OMERI02G17830, OMERI09G07810, OMERI02G18440, OMERI09G11950, OMERI02G11880, OMERI03G11140, OMERI09G09120,
OMERI05G21160, OMERI05G22640, OMERI09G01920, OMERI08G13440, OMERI04G12670, OMERI02G00260, OMERI02G27330, OMERI01G24950, OMERI08G01390, OMERI11G02330, NCRNA_843, OMERI11G08880, OMERI02G17410, OMERI11G03060, OMERI01G33300, OMERI07G18830, OMERI08G03840, OMERI07G00590, NCRNA_1934, OMERI01G34790, OMERI10G09750, OMERI02G06400, OMERI01G38270, OMERI01G15000, OMERI08G09070,
OMERI12G08470, OMERI02G13010, OMERI02G22780, OMERI06G16360, OMERI03G18820, OMERI02G23210, OMERI10G01700, OMERI03G01120, OMERI02G35930, OMERI07G09310, OMERI05G00920, OMERI10G08180, OMERI08G15130, OMERI01G27480, OMERI01G26210, OMERI08G17480, OMERI02G00250, OMERI03G08010, OMERI07G11630, OMERI11G07050, OMERI06G28220, OMERI01G30410, OMERI07G23860, OMERI06G06220, OMERI04G00120,
OMERI01G04750, OMERI01G30770, OMERI08G15900, OMERI08G02220, OMERI03G31480, OMERI03G13360, OMERI08G05120, OMERI01G05370, OMERI02G22350, OMERI07G06200, OMERI07G18910, OMERI04G15760, OMERI05G03720, OMERI12G14830, OMERI02G19260, OMERI08G17420, OMERI07G01780, OMERI10G07090, OMERI01G39290, OMERI09G05290, OMERI06G02810, OMERI06G16830, OMERI04G08650, OMERI03G10060, OMERI01G38420,
OMERI01G36560, OMERI01G27880, OMERI02G16640, OMERI01G14700, NCRNA_6828, OMERI01G39490, OMERI08G00190, OMERI05G05080, OMERI03G10410, OMERI04G01950, OMERI07G19690, OMERI04G10220, OMERI01G17830, OMERI06G00710, OMERI01G32150, OMERI02G11310, OMERI06G03070, OMERI01G18340, OMERI11G09890, OMERI04G22370, OMERI06G07670, OMERI03G34080, OMERI03G00480, OMERI04G00180, OMERI02G28610,
OMERI04G02740, OMERI05G18910, OMERI03G02950, OMERI01G01920, OMERI02G18480, OMERI04G00140, OMERI02G26770, OMERI04G01010, OMERI07G02220, OMERI01G27440, OMERI07G18710, OMERI07G02020, OMERI03G29170, OMERI01G01680, OMERI06G28200, OMERI01G40370, OMERI04G08260, OMERI05G10210, OMERI05G21340, OMERI10G10790, OMERI04G18200, OMERI11G13210, OMERI11G01110, OMERI03G12560, OMERI02G06440,
OMERI09G14490, NCRNA_855, OMERI08G05160, OMERI05G10100, OMERI03G18670, OMERI10G14370, OMERI04G00020, NCRNA_1343, OMERI04G19880, OMERI03G26570, OMERI02G03740, OMERI01G05720, OMERI09G08160, OMERI03G19770, OMERI10G12360, OMERI01G05940, OMERI05G20910, OMERI08G17740, OMERI06G04280, OMERI02G35850, OMERI05G16740, OMERI05G01600, NCRNA_1216, OMERI09G06730, OMERI01G09000,
OMERI07G11940, OMERI05G15750, OMERI06G20570, OMERI03G07300, OMERI06G02640, OMERI03G38280, OMERI05G14060, OMERI01G17810, OMERI04G20480, OMERI05G18820, OMERI03G11270, OMERI03G25070, OMERI11G08930, OMERI01G04280, OMERI10G01510, OMERI03G04080, OMERI06G10290, OMERI08G14000, OMERI08G01330, OMERI07G02740, OMERI02G02970, OMERI09G05940, OMERI08G03990, OMERI01G24720, OMERI11G15210,
OMERI09G04440, OMERI08G00270, OMERI03G10660, OMERI01G08130, OMERI02G12350, OMERI11G00140, OMERI08G07450, OMERI03G21740, OMERI04G19150, OMERI06G18920, OMERI03G30000, OMERI12G14660, OMERI01G31700, OMERI02G20780, OMERI10G11440, NCRNA_7078, OMERI03G28620, OMERI07G01790, OMERI01G04220, OMERI04G06340, OMERI06G16520, OMERI05G10060, NCRNA_7075, OMERI08G14700, OMERI06G25320,
OMERI03G34020, OMERI02G36250, OMERI09G13100, OMERI03G12910, OMERI04G00360, OMERI01G03550, OMERI01G20350, OMERI02G10100, OMERI08G00840, OMERI06G15820, OMERI03G21940, OMERI04G07650, OMERI01G24240, OMERI03G31950, OMERI03G32600, OMERI04G15320, OMERI01G17590, OMERI01G17430, OMERI05G17340, OMERI09G00840, OMERI09G04860, OMERI09G11080, OMERI07G04720, OMERI03G24300, OMERI06G14770,
OMERI02G35740, OMERI06G14630, OMERI06G18480, OMERI07G00700, OMERI06G03880, OMERI02G17080, OMERI05G05420, OMERI08G13600, OMERI10G07140, NCRNA_186, OMERI02G35480, OMERI06G03950, OMERI11G01220, OMERI04G06200, OMERI01G26880, NCRNA_7173, OMERI10G12020, OMERI01G33020, OMERI02G36090, NCRNA_6745, OMERI03G08880, OMERI03G31280, OMERI04G14140, OMERI06G19790, OMERI01G23330,
OMERI03G04240, OMERI06G12790, OMERI01G25110, OMERI04G20890, OMERI08G00530, TRNA_537, OMERI12G06030, OMERI11G15520, OMERI10G14070, OMERI07G07290, OMERI08G03470, OMERI02G29090, OMERI10G08490, OMERI07G06110, OMERI08G07100, NCRNA_69, OMERI08G16290, OMERI08G04410, OMERI12G13140, OMERI01G06260, OMERI07G04860, OMERI10G00710, OMERI03G22430, OMERI12G04040, OMERI06G00980,
OMERI05G09080, OMERI04G03920, OMERI02G14970, OMERI10G07030, OMERI02G01980, OMERI02G34190, OMERI03G31880, OMERI09G00230, OMERI01G22160, OMERI07G04500, OMERI08G02730, OMERI03G09700, OMERI07G19310, OMERI03G04430, OMERI07G06820, OMERI11G17110, OMERI05G16770, OMERI01G02170, OMERI09G09870, OMERI07G07250, OMERI10G13370, OMERI03G14450, OMERI08G01720, OMERI07G07610, OMERI03G24270,
OMERI12G02130, OMERI02G25910, OMERI10G07550, OMERI03G31210, OMERI01G11630, OMERI01G14380, OMERI01G11710, OMERI10G10510, OMERI03G19240, OMERI04G06950, OMERI07G17300, OMERI08G02970, OMERI07G21890, OMERI03G32350, OMERI01G16340, OMERI02G16290, OMERI02G18650, OMERI11G09090, OMERI03G11950, OMERI07G05290, OMERI05G07420, OMERI03G32940, OMERI02G13650, OMERI05G22650, NCRNA_1705,
OMERI05G01590, OMERI01G05550, OMERI07G16540, OMERI09G06280, OMERI06G17430, OMERI02G34480, OMERI07G11900, OMERI05G20710, OMERI01G13180, OMERI12G06600, OMERI02G11990, OMERI01G01570, OMERI02G00590, OMERI05G11770, OMERI03G09910, OMERI10G02170, OMERI08G03030, OMERI11G05630, NCRNA_494, TRNA_318, OMERI03G16750, OMERI07G10430, OMERI03G12240, OMERI07G18530, OMERI02G03510,
OMERI01G34130, OMERI03G30500, OMERI09G09710, OMERI06G17660, OMERI05G07610, OMERI09G00730, OMERI01G09950, OMERI08G04510, OMERI05G05930, OMERI04G17900, OMERI10G06170, OMERI09G06060, OMERI06G07410, OMERI07G06280, OMERI06G13260, OMERI06G26720, OMERI04G09880, OMERI03G22120, OMERI11G01810, OMERI04G08380, NCRNA_6728, OMERI02G03160, OMERI04G03820, OMERI02G04690, OMERI06G08680,
OMERI07G18810, OMERI09G01650, OMERI04G13170, OMERI12G14040, OMERI03G12630, OMERI06G21040, OMERI02G23960, OMERI03G37940, OMERI07G23000, OMERI09G00860, OMERI07G12760, OMERI05G00550, NCRNA_7044, OMERI07G03980, OMERI01G41800, OMERI03G21600, OMERI12G06490, OMERI07G10310, OMERI02G32480, OMERI01G00160, OMERI07G07670, OMERI11G07700, OMERI08G07210, OMERI06G14150, OMERI08G02760,
OMERI10G11760, OMERI09G04370, OMERI11G02040, OMERI10G09810, OMERI03G00820, OMERI07G03490, OMERI02G01870, OMERI10G06400, OMERI04G09810, OMERI05G14610, OMERI01G42420, OMERI10G06160, OMERI01G41690, OMERI11G05290, NCRNA_538, OMERI08G13060, OMERI06G23540, OMERI06G07140, OMERI09G08810, OMERI12G01330, OMERI11G17360, OMERI06G21080, OMERI10G03210, OMERI10G07740, OMERI06G04580,
OMERI07G16490, NCRNA_503, OMERI03G13680, OMERI07G10260, OMERI12G11520, OMERI03G37910, OMERI05G24070, OMERI05G19730, OMERI08G12250, OMERI02G32370, OMERI03G33390, OMERI06G08590, OMERI02G16510, OMERI04G10480, OMERI09G00190, OMERI05G05280, OMERI02G14780, OMERI07G19280, OMERI11G18650, OMERI05G13240, NCRNA_21, OMERI03G34630, OMERI01G27280, OMERI01G18910, OMERI11G05270,
OMERI01G11820, OMERI04G15720, OMERI05G07010, OMERI02G32520, OMERI07G03830, OMERI06G07780, OMERI02G09150, OMERI02G30430, OMERI02G16740, OMERI09G07280, OMERI01G37360, OMERI03G22490, OMERI12G06780, OMERI02G12290, OMERI12G10010, OMERI04G17260, OMERI12G03810, OMERI06G01810, OMERI01G25140, OMERI06G25330, OMERI02G28550, OMERI07G15230, OMERI02G01290, NCRNA_2027, OMERI03G33850,
OMERI03G08970, NCRNA_277, OMERI03G19150, OMERI05G04800, OMERI03G21100, OMERI10G00680, OMERI02G35100, OMERI04G11170, OMERI08G08690, TRNA_125, OMERI03G00800, OMERI08G12510, OMERI06G08430, OMERI01G35190, OMERI09G07740, OMERI07G16090, OMERI05G17100, OMERI02G07940, OMERI02G31080, OMERI05G15490, OMERI11G11010, OMERI02G25250, OMERI03G18390, OMERI10G01760, OMERI01G12920,
OMERI06G12090, OMERI05G23410, OMERI01G03220, OMERI04G01290, OMERI11G18120, OMERI02G32980, OMERI03G28640, OMERI02G24190, OMERI10G12630, OMERI07G08250, OMERI11G17770, OMERI02G17260, OMERI02G29300, OMERI03G03330, OMERI03G26750, OMERI02G31320, OMERI03G18190, OMERI03G01510, OMERI03G31730, OMERI03G37300, OMERI05G02560, OMERI05G23350, OMERI04G24080, OMERI03G36620, OMERI06G02020,
OMERI04G15410, OMERI02G28650, OMERI01G17600, OMERI03G16440, OMERI12G13670, OMERI05G19340, OMERI07G19220, OMERI08G13350, OMERI05G12580, OMERI01G08690, OMERI06G23420, NCRNA_691, OMERI04G21200, OMERI02G07030, OMERI04G17370, OMERI12G12240, OMERI03G18940, OMERI01G29830, OMERI04G03500, OMERI07G08420, OMERI02G03450, OMERI08G15800, OMERI02G23280, OMERI08G01970, OMERI01G42390,
OMERI07G05530, OMERI01G16410, OMERI04G05080, OMERI10G13930, OMERI01G08760, TRNA_370, OMERI07G04660, OMERI05G05690, NCRNA_7198, OMERI04G17980, OMERI04G03800, OMERI02G34470, OMERI06G06300, OMERI09G00970, OMERI10G02310, OMERI02G00020, OMERI02G30330, OMERI01G17250, OMERI11G15570, OMERI04G16870, OMERI04G18230, OMERI06G18640, OMERI07G00490, OMERI04G24030, OMERI01G00370,
OMERI01G36460, OMERI07G12790, OMERI07G12110, OMERI07G14470, OMERI02G04380, OMERI11G01440, OMERI03G29960, OMERI05G05140, OMERI01G36850, OMERI01G29200, OMERI06G13840, OMERI09G09030, OMERI03G35910, OMERI06G22940, OMERI12G12790, OMERI02G10620, OMERI03G04380, OMERI01G18440, OMERI11G08490, OMERI11G11580, OMERI01G27340, OMERI09G07400, OMERI08G13190, NCRNA_693, OMERI05G03900,
OMERI07G01430, OMERI01G40080, OMERI02G34170, OMERI01G25750, OMERI02G27640, OMERI03G11230, OMERI05G04790, OMERI01G13220, OMERI07G04160, TRNA_292, OMERI09G08580, OMERI05G15600, OMERI03G12120, OMERI05G01820, OMERI06G04610, OMERI01G41680, OMERI05G16270, OMERI06G25350, OMERI10G04480, OMERI04G05600, OMERI01G08890, OMERI07G18260, NCRNA_1880, OMERI03G26350, OMERI05G15360,
OMERI03G15200, OMERI05G18720, OMERI04G01900, OMERI02G18780, OMERI11G09280, OMERI07G22830, OMERI08G00660, OMERI09G13610, OMERI05G13670, OMERI02G06940, OMERI02G11740, OMERI02G06060, OMERI06G05590, OMERI02G26030, OMERI01G27390, OMERI11G00530, OMERI01G02040, OMERI06G07630, OMERI02G34360, OMERI07G11320, OMERI02G18770, OMERI01G09620, OMERI07G01500, OMERI06G11030, OMERI09G02620,
OMERI04G14160, OMERI01G05500, OMERI02G07000, OMERI02G31130, OMERI01G17610, OMERI11G04530, OMERI08G06670, OMERI04G10330, OMERI04G11030, OMERI10G02780, OMERI08G16530, OMERI05G10820, OMERI06G01750, OMERI06G20800, OMERI06G24060, OMERI06G00290, OMERI11G04360, OMERI03G04790, OMERI04G17930, OMERI09G06630, OMERI02G25600, OMERI04G18410, OMERI01G29170, OMERI12G08590, OMERI06G22090,
OMERI01G41090, OMERI03G18300, OMERI01G21260, OMERI08G14990, OMERI03G32370, OMERI01G37350, OMERI11G00750, OMERI08G13820, OMERI08G04160, OMERI04G19440, OMERI06G16270, OMERI01G40020, OMERI03G08260, OMERI07G04930, OMERI09G14780, OMERI11G16660, OMERI05G22250, OMERI01G03010, OMERI04G23390, NCRNA_282, NCRNA_125, NCRNA_554, OMERI03G03890, TRNA_86, OMERI04G13600

Regulon: OMERI10G00690 targets
